Organism: Allium sativum
Source: MapMan bin assignment (PLAZA 5.0)

Small subunit (2):
Asa6G04397, Asa8G03907

Large subunit (1):
Asa4G02092

MapMan bin: RNA biosynthesis > RNA polymerase I-dependent transcription > TFIf basal transcription factor heterodimer
Identifier: 15.2.5
Parent bin: RNA biosynthesis > RNA polymerase I-dependent transcription
Child terms with annotated genes: RNA biosynthesis > RNA polymerase I-dependent transcription > TFIf basal transcription factor heterodimer > small subunit (2); RNA biosynthesis > RNA polymerase I-dependent transcription > TFIf basal transcription factor heterodimer > large subunit (1)
